Regulon: Thhalv10011676m.g targets
Species: Eutrema salsugineum
Database: PlantRegMap
Method: promoter scan with the factor's binding motif, no further support

Genes with the motif in their promoter (130):
Thhalv10017649m.g, Thhalv10000668m.g, Thhalv10019458m.g, Thhalv10014551m.g, Thhalv10011339m.g, Thhalv10016208m.g, Thhalv10027047m.g, Thhalv10013899m.g, Thhalv10003260m.g, Thhalv10017937m.g, Thhalv10025123m.g, Thhalv10004223m.g, Thhalv10002926m.g, Thhalv10027740m.g, Thhalv10021676m.g, Thhalv10022097m.g, Thhalv10028647m.g, Thhalv10027069m.g, Thhalv10005835m.g, Thhalv10013645m.g, Thhalv10024198m.g, Thhalv10024776m.g, Thhalv10021842m.g, Thhalv10015729m.g, Thhalv10028930m.g,
Thhalv10020720m.g, Thhalv10008497m.g, Thhalv10018917m.g, Thhalv10004273m.g, Thhalv10004595m.g, Thhalv10025538m.g, Thhalv10021833m.g, Thhalv10000607m.g, Thhalv10004940m.g, Thhalv10013812m.g, Thhalv10021434m.g, Thhalv10015885m.g, Thhalv10027790m.g, Thhalv10026467m.g, Thhalv10026867m.g, Thhalv10013691m.g, Thhalv10010797m.g, Thhalv10014901m.g, Thhalv10006098m.g, Thhalv10026554m.g, Thhalv10005499m.g, Thhalv10022263m.g, Thhalv10021661m.g, Thhalv10002033m.g, Thhalv10021081m.g,
Thhalv10017904m.g, Thhalv10022508m.g, Thhalv10015897m.g, Thhalv10006216m.g, Thhalv10004830m.g, Thhalv10026766m.g, Thhalv10028752m.g, Thhalv10021345m.g, Thhalv10016547m.g, Thhalv10028788m.g, Thhalv10005264m.g, Thhalv10026950m.g, Thhalv10013798m.g, Thhalv10004549m.g, Thhalv10002858m.g, Thhalv10026977m.g, Thhalv10023347m.g, Thhalv10026771m.g, Thhalv10018768m.g, Thhalv10003204m.g, Thhalv10002819m.g, Thhalv10004539m.g, Thhalv10017926m.g, Thhalv10017801m.g, Thhalv10009962m.g,
Thhalv10013688m.g, Thhalv10008768m.g, Thhalv10014122m.g, Thhalv10012600m.g, Thhalv10018035m.g, Thhalv10025444m.g, Thhalv10023719m.g, Thhalv10007584m.g, Thhalv10001470m.g, Thhalv10027481m.g, Thhalv10029383m.g, Thhalv10006646m.g, Thhalv10012020m.g, Thhalv10011842m.g, Thhalv10029408m.g, Thhalv10022147m.g, Thhalv10009455m.g, Thhalv10004211m.g, Thhalv10017262m.g, Thhalv10021245m.g, Thhalv10009378m.g, Thhalv10029432m.g, Thhalv10019071m.g, Thhalv10015414m.g, Thhalv10025783m.g,
Thhalv10007142m.g, Thhalv10010509m.g, Thhalv10005455m.g, Thhalv10025876m.g, Thhalv10012203m.g, Thhalv10005640m.g, Thhalv10000135m.g, Thhalv10023367m.g, Thhalv10017352m.g, Thhalv10012104m.g, Thhalv10027331m.g, Thhalv10022648m.g, Thhalv10016456m.g, Thhalv10028026m.g, Thhalv10029411m.g, Thhalv10000329m.g, Thhalv10004510m.g, Thhalv10021233m.g, Thhalv10015621m.g, Thhalv10024616m.g, Thhalv10008655m.g, Thhalv10025551m.g, Thhalv10010388m.g, Thhalv10000375m.g, Thhalv10010949m.g,
Thhalv10001711m.g, Thhalv10027037m.g, Thhalv10026836m.g, Thhalv10025076m.g, Thhalv10026717m.g
